Methanofuran biosynthesis in Methanocaldococcus lauensis

Class: Cofactor biosynthesis. Proteins placed by automatic annotation (unreviewed entries).

Member: tyrosine decarboxylase (EC 4.1.1.25); aspartate 1-decarboxylase (EC 4.1.1.11). Genes: mfnA (MLAUSG7_1350, A0A8D6Q1R4)
  L-tyrosine + H(+) = tyramine + CO2 [RHEA:14345]
  L-aspartate + H(+) = beta-alanine + CO2 [RHEA:19497]
Member: (5-formylfuran-3-yl)methyl phosphate synthase (EC 4.2.3.153). Genes: mfnB (MLAUSG7_0977, A0A8D6PVW0)
  2 D-glyceraldehyde 3-phosphate = 4-(hydroxymethyl)-2-furancarboxaldehyde phosphate + phosphate + 2 H2O [RHEA:43536]
